Nucleotide interconversion in Gottschalkia acidurici 9a
Subsystem of AGORA2 Gottschalkia acidurici 9a, a genome-scale metabolic model of Gottschalkia acidurici 9a, version 2.01. It holds 38 reactions and 30 genes.
Reactions are grouped by the subsystem they have in other AGORA2 strains.

1. Adenylate Kinase (ADK1), EC 2.7.4.3
   AMP + ATP <-> 2 ADP  (cytoplasm)
   Genes: Gottschalkia_acidurici_9a__.RAST.CDS.2353

2. adenylate kinase (Inorganic triphosphate) (ADK2), EC 2.7.4.3
   AMP + triphosphate(5-) <-> ADP + Diphosphate  (cytoplasm)
   Genes: Gottschalkia_acidurici_9a__.RAST.CDS.2353

3. Adenylate Cyclase (ADNCYC), EC 4.6.1.1
   ATP -> 3,5-cyclic AMP(1-) + Diphosphate  (cytoplasm)
   Genes: Gottschalkia_acidurici_9a__.RAST.CDS.735 or Gottschalkia_acidurici_9a__.RAST.CDS.2201 or Gottschalkia_acidurici_9a__.RAST.CDS.2201 or Gottschalkia_acidurici_9a__.RAST.CDS.735

4. ADPribose Diphosphatase (ADPRDP), EC 3.6.1.13
   ADPribose + Water -> AMP + 2 proton + alpha-D-Ribose 5-phosphate  (cytoplasm)
   Genes: Gottschalkia_acidurici_9a__.RAST.CDS.1447

5. 3, 5-Bisphosphate Nucleotidase (BPNT), EC 3.1.3.7, 3.1.3.97
   Water + adenosine 3,5-bismonophosphate(4-) -> AMP + hydrogenphosphate  (cytoplasm)

6. ATPcytidine 5-Phosphotransferase (CYTDK1), EC 2.7.1.213, 2.7.1.48
   ATP + Cytidine -> ADP + CMP + proton  (cytoplasm)
   Genes: Gottschalkia_acidurici_9a__.RAST.CDS.1924

7. cytidine kinase (GTP) (CYTDK2), EC 2.7.1.213, 2.7.1.48
   Cytidine + GTP -> CMP + GDP + proton  (cytoplasm)
   Genes: Gottschalkia_acidurici_9a__.RAST.CDS.1924

8. ITPcytidine 5-phosphotransferase (CYTDK3), EC 2.7.4.14
   Cytidine + ITP(3-) -> CMP + proton + IDP(3-)  (cytoplasm)
   Genes: Gottschalkia_acidurici_9a__.RAST.CDS.1486

9. Cytidylate Kinase (CMP) (CYTK1), EC 2.7.4.14, 2.7.4.25
   ATP + CMP <-> ADP + CDP  (cytoplasm)
   Genes: Gottschalkia_acidurici_9a__.RAST.CDS.1486

10. Cytidylate Kinase (dCMP) (CYTK2), EC 2.7.4.13, 2.7.4.14, 2.7.4.25
   ATP + dCMP <-> ADP + dCDP  (cytoplasm)
   Genes: Gottschalkia_acidurici_9a__.RAST.CDS.1486

11. Deoxyguanylate Kinase (dGMP:ATP) (DGK1), EC 2.7.4.12, 2.7.4.13, 2.7.4.8
   ATP + dGMP <-> ADP + dGDP  (cytoplasm)
   Genes: Gottschalkia_acidurici_9a__.RAST.CDS.1768 or Gottschalkia_acidurici_9a__.RAST.CDS.1501

12. DTMP Kinase (DTMPK), EC 2.7.4.12, 2.7.4.13, 2.7.4.9
   ATP + dTMP -> ADP + dTDP  (cytoplasm)
   Genes: Gottschalkia_acidurici_9a__.RAST.CDS.112

13. Nucleoside-Diphosphate Kinase (ATP:dTDP) (NDPK4), EC 2.7.4.6
   ATP + dTDP <-> ADP + dTTP  (cytoplasm)

14. Deoxyuridine Phosphorylase (DURIPP), EC 2.4.2.1, 2.4.2.2, 2.4.2.3, 2.4.2.4
   Deoxyuridine + hydrogenphosphate <-> 2-Deoxy-D-ribose 1-phosphate + uracil  (cytoplasm)
   Genes: Gottschalkia_acidurici_9a__.RAST.CDS.1450 or Gottschalkia_acidurici_9a__.RAST.CDS.1451

15. IMP Dehydrogenase (IMPD), EC 1.1.1.205
   Water + IMP + Nicotinamide adenine dinucleotide -> proton + Nicotinamide adenine dinucleotide - reduced + Xanthosine 5-phosphate  (cytoplasm)
   Genes: Gottschalkia_acidurici_9a__.RAST.CDS.1089 or Gottschalkia_acidurici_9a__.RAST.CDS.595 or Gottschalkia_acidurici_9a__.RAST.CDS.2562

16. GMP Synthase (GMPS2), EC 6.3.5.2
   ATP + L-glutamine + Water + Xanthosine 5-phosphate -> AMP + L-glutamate + GMP + 2 proton + Diphosphate  (cytoplasm)
   Genes: Gottschalkia_acidurici_9a__.RAST.CDS.3062 or Gottschalkia_acidurici_9a__.RAST.CDS.312

17. Guanylate Kinase (GMP:ATP) (GK1), EC 2.7.4.8
   ATP + GMP <-> ADP + GDP  (cytoplasm)
   Genes: Gottschalkia_acidurici_9a__.RAST.CDS.1768 or Gottschalkia_acidurici_9a__.RAST.CDS.1501

18. guanylate kinase (GMPdATP) (GK2), EC 2.7.4.8
   dATP + GMP <-> dADP + GDP  (cytoplasm)
   Genes: Gottschalkia_acidurici_9a__.RAST.CDS.1768 or Gottschalkia_acidurici_9a__.RAST.CDS.1501

19. ATP:AMP Phosphotransferase Ec:2.7.4.11 (r0345)
   ATP + dAMP(2-) <-> ADP + dADP  (cytoplasm)
   Genes: Gottschalkia_acidurici_9a__.RAST.CDS.2353

20. 5-Nucleotidase (GMP) (NTD9), EC 3.1.3.5
   GMP + Water -> Guanosine + hydrogenphosphate  (cytoplasm)
   Genes: Gottschalkia_acidurici_9a__.RAST.CDS.2807

21. 5-Nucleotidase (XMP) (NTD10), EC 3.1.3.5
   Water + Xanthosine 5-phosphate -> hydrogenphosphate + xanthosine  (cytoplasm)
   Genes: Gottschalkia_acidurici_9a__.RAST.CDS.2807

22. Purine-Nucleoside Phosphorylase (Xanthosine) (PUNP7), EC 2.4.2.-, 2.4.2.1
   hydrogenphosphate + xanthosine <-> alpha-D-Ribose 1-phosphate + Xanthine  (cytoplasm)
   Genes: Gottschalkia_acidurici_9a__.RAST.CDS.1450

23. Purine-Nucleoside Phosphorylase (Adenosine) (PUNP1), EC 2.4.2.1
   Adenosine + hydrogenphosphate <-> Adenine + alpha-D-Ribose 1-phosphate  (cytoplasm)
   Genes: Gottschalkia_acidurici_9a__.RAST.CDS.1450

24. adenine deaminase (ADD), EC 3.5.4.2
   Adenine + Water + proton -> Hypoxanthine + Ammonium  (cytoplasm)
   Genes: Gottschalkia_acidurici_9a__.RAST.CDS.526 or Gottschalkia_acidurici_9a__.RAST.CDS.3013 or Gottschalkia_acidurici_9a__.RAST.CDS.970

25. hypoxanthine dehydrogenase (HXAND), EC 1.17.1.4
   Water + Hypoxanthine + Nicotinamide adenine dinucleotide -> proton + Nicotinamide adenine dinucleotide - reduced + Xanthine  (cytoplasm)
   Genes: Gottschalkia_acidurici_9a__.RAST.CDS.2502 or Gottschalkia_acidurici_9a__.RAST.CDS.2032 or Gottschalkia_acidurici_9a__.RAST.CDS.1100 or Gottschalkia_acidurici_9a__.RAST.CDS.2034 or Gottschalkia_acidurici_9a__.RAST.CDS.2501 or Gottschalkia_acidurici_9a__.RAST.CDS.2033

26. Nucleoside-Diphosphate Kinase (ATP:GDP) (NDPK1), EC 2.7.4.6
   ATP + GDP <-> ADP + GTP  (cytoplasm)

27. Nucleoside-Diphosphate Kinase (ATP:UDP) (NDPK2), EC 2.7.4.6
   ATP + UDP <-> ADP + UTP  (cytoplasm)

28. UTPcytidine 5-phosphotransferase (CYTDK4), EC 2.7.1.48
   Cytidine + UTP -> CMP + proton + UDP  (cytoplasm)
   Genes: Gottschalkia_acidurici_9a__.RAST.CDS.1924

29. ribonucleoside-triphosphate reductase (UTP) (RNTR4), EC 1.17.4.2
   Reduced thioredoxin + UTP -> dUTP + Water + Oxidized thioredoxin  (cytoplasm)
   Genes: Gottschalkia_acidurici_9a__.RAST.CDS.1870

30. 5-Nucleotidase (dAMP) (NTD6), EC 3.1.3.5, 3.1.3.89
   dAMP(2-) + Water -> 2-deoxyadenosine + hydrogenphosphate  (cytoplasm)
   Genes: Gottschalkia_acidurici_9a__.RAST.CDS.2807

31. 5-Nucleotidase (AMP) (NTD7), EC 3.1.3.5
   AMP + Water -> Adenosine + hydrogenphosphate  (cytoplasm)
   Genes: Gottschalkia_acidurici_9a__.RAST.CDS.2807

32. 5-Nucleotidase (dGMP) (NTD8), EC 3.1.3.5, 3.1.3.89
   dGMP + Water -> Deoxyguanosine + hydrogenphosphate  (cytoplasm)
   Genes: Gottschalkia_acidurici_9a__.RAST.CDS.2807

33. ribonucleoside-triphosphate reductase (ATP) (RNTR1), EC 1.17.4.2
   ATP + Reduced thioredoxin -> dATP + Water + Oxidized thioredoxin  (cytoplasm)
   Genes: Gottschalkia_acidurici_9a__.RAST.CDS.1870

34. ribonucleoside-triphosphate reductase (GTP) (RNTR2), EC 1.17.4.2
   GTP + Reduced thioredoxin -> dGTP + Water + Oxidized thioredoxin  (cytoplasm)
   Genes: Gottschalkia_acidurici_9a__.RAST.CDS.1870

35. ribonucleoside-triphosphate reductase (CTP) (RNTR3), EC 1.17.4.2
   CTP + Reduced thioredoxin -> dCTP + Water + Oxidized thioredoxin  (cytoplasm)
   Genes: Gottschalkia_acidurici_9a__.RAST.CDS.1870

36. Sulfate Adenylyltransferase (SADT), EC 2.7.7.4
   ATP + proton + sulfate -> 5-adenylyl sulfate(2-) + Diphosphate  (cytoplasm)
   Genes: Gottschalkia_acidurici_9a__.RAST.CDS.2635 or Gottschalkia_acidurici_9a__.RAST.CDS.2634

37. Adenylyl-Sulfate Kinase (ADSK), EC 2.7.1.25
   5-adenylyl sulfate(2-) + ATP -> ADP + proton + Phosphoadenosine phosphosulfate  (cytoplasm)
   Genes: Gottschalkia_acidurici_9a__.RAST.CDS.2634 or Gottschalkia_acidurici_9a__.RAST.CDS.2641

38. UMP Kinase (UMPK), EC 2.7.4.14, 2.7.4.22, 2.7.4.4
   ATP + UMP <-> ADP + UDP  (cytoplasm)